Lipid metabolism > glycerolipid biosynthesis > phosphatidylserine > base-exchange pathway
Magnolia biondii, MapMan bin assignment (PLAZA 5.0)

Identifier: 5.2.6.1
Parent bin: Lipid metabolism > glycerolipid biosynthesis > phosphatidylserine
Child terms with annotated genes: Lipid metabolism > glycerolipid biosynthesis > phosphatidylserine > base-exchange pathway > base-exchange-type phosphatidylserine synthase (1)

Lipid metabolism > glycerolipid biosynthesis > phosphatidylserine > base-exchange pathway > base-exchange-type phosphatidylserine synthase (1):
MBI10_g06746_MAGBIO
